Pyruvate fermentation in Desulforamulus ruminis DSM 2154

Class: Fermentation. Proteins placed by automatic annotation (unreviewed entries).

Sub-pathway: formate from pyruvate
Step 1 of 1: formate C-acetyltransferase (EC 2.3.1.54). Genes: Desru_2158 (F6DKN3)
  formate + acetyl-CoA = pyruvate + CoA [RHEA:11844]
